L-phenylalanine degradation in Pseudomyxococcus hansupus

Class: Amino-acid degradation. Proteins placed by automatic annotation (unreviewed entries).

Sub-pathway: acetoacetate and fumarate from L-phenylalanine
Step 4 of 6: homogentisate 1,2-dioxygenase (EC 1.13.11.5). Genes: hmgA (A176_004248, A0A0H4WVA2)
  homogentisate + O2 = 4-maleylacetoacetate + H(+) [RHEA:15449]
